Organism: Algoriphagus iocasae. Proteins placed by automatic annotation (unreviewed entries).

Other members. Genes: FHS59_002077 (A0A841MLZ4)

Pathway: staphyloxanthin biosynthesis (carotenoid biosynthesis) in Algoriphagus iocasae.
